Organism: Lachancea fermentati. Proteins placed by automatic annotation (unreviewed entries).

Member: triose-phosphate isomerase (EC 5.3.1.1). Genes: LAFE_0E04830G (A0A1G4MCS9)
  D-glyceraldehyde 3-phosphate = dihydroxyacetone phosphate [RHEA:18585]
Member: phosphoenolpyruvate carboxykinase (ATP) (EC 4.1.1.49). Genes: LAFE_0F00716G (A0A1G4ME49)
  oxaloacetate + ATP = phosphoenolpyruvate + ADP + CO2 [RHEA:18617]
Member: pyruvate carboxylase (EC 6.4.1.1). Genes: LAFE_0C07096G (A0A1G4M9L8)
  hydrogencarbonate + pyruvate + ATP = oxaloacetate + ADP + phosphate + H(+) [RHEA:20844]

Pathway: gluconeogenesis (carbohydrate biosynthesis) in Lachancea fermentati.
